Glycerolipid metabolism - Flavobacterium psychrophilum CSF259-93
KEGG pathway fpc00561
Organism: Flavobacterium psychrophilum CSF259-93 (Prokaryotes > Bacteria > Bacteroidota > Flavobacterium)
Derived from the reference map by orthology, which does not show that the pathway is active here.
Class: Metabolism > Lipid metabolism

Reactions:
  1-Acyl-sn-glycerol 3-phosphate => Phosphatidate. Phosphatidate + CoA <=> 1-Acyl-sn-glycerol 3-phosphate + Acyl-CoA (R02241, EC 2.3.1.51). Catalysed by 1-acyl-sn-glycerol-3-phosphate acyltransferase: FPSM_00054, FPSM_02364.
  1,2-Diacyl-sn-glycerol => Phosphatidate. ATP + 1,2-Diacyl-sn-glycerol <=> ADP + Phosphatidate (R02240, EC 2.7.1.107). Catalysed by diacylglycerol kinase (ATP): FPSM_01220.
  D-Glyceraldehyde <=> D-Glycerate. D-Glyceraldehyde + NAD+ + H2O <=> D-Glycerate + NADH + H+ (R01752, EC 1.2.1.3). Catalysed by aldehyde dehydrogenase (NAD+): FPSM_01484.

Compounds on the reference map, across all species:
UDP-glucose; Acyl-CoA; sn-Glycerol 3-phosphate; D-Glucose 1-phosphate; Glycerone phosphate; Glycerol; Fatty acid; Acyl-[acyl-carrier protein]; Glycerone; 3-Phospho-D-glycerate; D-Glycerate; Phosphatidate; Triacylglycerol; D-Glyceraldehyde; 2-Phospho-D-glycerate; 1,2-Diacyl-sn-glycerol; 1-Acyl-sn-glycerol 3-phosphate; 3-Hydroxypropanal; 1-Acylglycerol; Acyl phosphate; Propane-1,3-diol; 1,2-Diacyl-3-beta-D-galactosyl-sn-glycerol; 3-D-Glucosyl-1,2-diacylglycerol; 2-Acyl-3-O-(beta-D-galactosyl)-sn-glycerol; 1,2-Diacyl-3-[3-(alpha-D-N-acetylneuraminyl)-beta-D-galactosyl]-sn-glycerol; 3-beta-D-Galactosyl-sn-glycerol; Digalactosyl-diacylglycerol; Acyl1-monogalactosyl-diacylglycerol; Diglucosyldiacylglycerol; Glycerophosphoglycoglycerolipid; Lipoteichoic acid; 1,2-Diacyl-3-alpha-D-glucosyl-sn-glycerol; alpha-Kojibiosyldiacylglycerol; UDP-6-sulfoquinovose; Sulfoquinovosyldiacylglycerol; Glycerophosphoglycoglycerolipid; Lipoteichoic acid; 1,2-Diacyl-3-O-[beta-D-galactosyl-(1->6)-beta-D-galactosyl]-sn-glycerol

Related pathways:
  Glycolysis / Gluconeogenesis; Fatty acid degradation; Glycerophospholipid metabolism
